MapMan bin: Redox homeostasis > glutathione-based redox regulation
Species: Zostera marina
Database: MapMan bin assignment (PLAZA 5.0)
Identifier: 10.3
Parent bin: Redox homeostasis
Child terms with annotated genes: Redox homeostasis > glutathione-based redox regulation > glutathione biosynthesis (2); Redox homeostasis > glutathione-based redox regulation > glutathione degradation (7); Redox homeostasis > glutathione-based redox regulation > glutathione S-transferase activities (20)

Redox homeostasis > glutathione-based redox regulation > glutathione biosynthesis (2):
- Zosma01g24160
- Zosma02g24590

Redox homeostasis > glutathione-based redox regulation > glutathione degradation (7):
Zosma03g13410, Zosma04g18370, Zosma03g09180, Zosma06g24830, Zosma07g04550, Zosma06g16750, Zosma01g00530

Redox homeostasis > glutathione-based redox regulation > glutathione S-transferase activities (20):
- Zosma01g35840
- Zosma01g35850
- Zosma02g04640
- Zosma02g14260
- Zosma02g22240
- Zosma02g23920
- Zosma03g19020
- Zosma03g26900
- Zosma03g34450
- Zosma03g36090
- Zosma04g02570
- Zosma04g10740
- Zosma04g25400
- Zosma04g25410
- Zosma05g01760
- Zosma05g34050
- Zosma06g21760
- Zosma06g26740
- Zosma06g26750
- Zosma06g28580
